Organism: Durio zibethinus
Source: MapMan bin assignment (PLAZA 5.0)

Genes assigned to this bin (2):
- Duzib177G0206
- Duzib128G0661

MapMan bin: Multi-process regulation > TOR (Target Of Rapamycin) signalling > protein kinase (YAK1)
Identifier: 27.10.3
Parent bin: Multi-process regulation > TOR (Target Of Rapamycin) signalling
